Organism: Lotus japonicus
Source: MapMan bin assignment (MapMan store resource 543)

Genes assigned to this bin (2):
- lotjagi2g1v0219500
- lotjagi4g1v0457100

MapMan bin: RNA biosynthesis > DNA-dependent RNA polymerase complexes > RNA polymerase II complex > subunit NRPB5
Identifier: 15.1.2.5
Parent bin: RNA biosynthesis > DNA-dependent RNA polymerase complexes > RNA polymerase II complex
